7,8-dihydroneopterin triphosphate biosynthesis in Lunatimonas lonarensis

Class: Cofactor biosynthesis. Proteins placed by automatic annotation (unreviewed entries).

Sub-pathway: 7,8-dihydroneopterin triphosphate from GTP
Step 1 of 1: GTP cyclohydrolase I (EC 3.5.4.16). Genes: folE (ADIS_4501, R7ZLR2)
  GTP + H2O = 7,8-dihydroneopterin 3'-triphosphate + formate + H(+) [RHEA:17473]
